CTP biosynthesis via de novo pathway in Halapricum salinum

Class: Pyrimidine metabolism. Proteins placed by automatic annotation (unreviewed entries).

Sub-pathway: UDP from UMP (UMPK route)
Step 1 of 1: UMP kinase (EC 2.7.4.22). Genes: pyrH (DV733_03235, A0A4D6HC62)
  UMP + ATP = UDP + ADP [RHEA:24400]

Sub-pathway: CTP from UDP
Step 2 of 2: CTP synthase (glutamine hydrolyzing) (EC 6.3.4.2). Genes: pyrG (DV733_08100, A0A4D6HDB7)
  UTP + L-glutamine + ATP + H2O = CTP + L-glutamate + ADP + phosphate + 2 H(+) [RHEA:26426]
  L-glutamine + H2O = L-glutamate + NH4(+) [RHEA:15889]
  UTP + NH4(+) + ATP = CTP + ADP + phosphate + 2 H(+) [RHEA:16597]
